Organism: Streptococcus minor. Proteins placed by automatic annotation (unreviewed entries).

Sub-pathway: (S)-lactate from pyruvate
Step 1 of 1: L-lactate dehydrogenase (EC 1.1.1.27). Genes: ldh (EII38_01480, A0A3P1VFZ6)
  (S)-lactate + NAD(+) = pyruvate + NADH + H(+) [RHEA:23444]

Pathway: pyruvate fermentation to lactate (fermentation) in Streptococcus minor.
